Alanine and aspartate metabolism in Bacteroides sartorii JCM 17136
Subsystem of AGORA2 Bacteroides sartorii JCM 17136, a genome-scale metabolic model of Bacteroides sartorii JCM 17136, version 2.01. It holds 10 reactions and 15 genes.

reaction | equation | compartment | EC | gene rule | PMID
ALAD_R: Alanine dehydrogenase (EC 1.4.1.1) | L-alanine + H2O + NAD+ ⇌ H+ + NADH + Ammonium + Pyruvate | cytosol | 1.4.1.1 | Bacteroides_sartorii_JCM_17136__.RAST.CDS.2893 | -
ALAR: Alanine Racemase | L-alanine ⇌ D-alanine | cytosol | 5.1.1.1 | Bacteroides_sartorii_JCM_17136__.RAST.CDS.3229 | -
ALAALA: D-alanine--D-alanine ligase (EC 6.3.2.4) | 2 D-alanine + ATP → ADP + D-Alanyl-D-alanine + H+ + phosphate | cytosol | 6.3.2.4 | - | -
ARGSL: Argininosuccinate Lyase | N(omega)-(L-Arginino)succinate ⇌ L-arginine + Fumarate | cytosol | 4.3.2.1 | Bacteroides_sartorii_JCM_17136__.RAST.CDS.2329 | -
ARGSS: Argininosuccinate Synthase | L-aspartate + ATP + L-citrulline → AMP + N(omega)-(L-Arginino)succinate + H+ + Diphosphate | cytosol | 6.3.4.5 | Bacteroides_sartorii_JCM_17136__.RAST.CDS.2081 | -
ASNS1: Asparagine Synthase (Glutamine-Hydrolysing) | L-aspartate + ATP + L-glutamine + H2O → AMP + L-asparagine + L-glutamate + H+ + Diphosphate | cytosol | 6.3.5.4 | Bacteroides_sartorii_JCM_17136__.RAST.CDS.2482 or Bacteroides_sartorii_JCM_17136__.RAST.CDS.2483 | -
r0127: L-Asparagine Amidohydrolase / Cyanoamino Acid Metabolism / Nitrogen Metabolism Ec:3.5.1.1 Ec:3.5.1.38 | L-asparagine + H2O → L-aspartate + Ammonium | cytosol | 3.5.1.38 | Bacteroides_sartorii_JCM_17136__.RAST.CDS.5403 | -
ASNS2: asparagine synthetase | L-aspartate + ATP + Ammonium → AMP + L-asparagine + H+ + Diphosphate | cytosol | 6.3.1.1 | Bacteroides_sartorii_JCM_17136__.RAST.CDS.5718 | -
ASPT: L-aspartase | L-aspartate → Fumarate + Ammonium | cytosol | 4.3.1.1 | Bacteroides_sartorii_JCM_17136__.RAST.CDS.2823 | -
ASPTA: Aspartate Transaminase | 2-Oxoglutarate + L-aspartate ⇌ L-glutamate + Oxaloacetate | cytosol | 2.6.1.1 | Bacteroides_sartorii_JCM_17136__.RAST.CDS.1359 or Bacteroides_sartorii_JCM_17136__.RAST.CDS.439 or Bacteroides_sartorii_JCM_17136__.RAST.CDS.610 or Bacteroides_sartorii_JCM_17136__.RAST.CDS.527 or Bacteroides_sartorii_JCM_17136__.RAST.CDS.5191 or Bacteroides_sartorii_JCM_17136__.RAST.CDS.609 | -

Genes: Bacteroides_sartorii_JCM_17136__.RAST.CDS.2893, Bacteroides_sartorii_JCM_17136__.RAST.CDS.3229, Bacteroides_sartorii_JCM_17136__.RAST.CDS.2329, Bacteroides_sartorii_JCM_17136__.RAST.CDS.2081, Bacteroides_sartorii_JCM_17136__.RAST.CDS.2482, Bacteroides_sartorii_JCM_17136__.RAST.CDS.2483, Bacteroides_sartorii_JCM_17136__.RAST.CDS.5718, Bacteroides_sartorii_JCM_17136__.RAST.CDS.2823, Bacteroides_sartorii_JCM_17136__.RAST.CDS.1359, Bacteroides_sartorii_JCM_17136__.RAST.CDS.439, Bacteroides_sartorii_JCM_17136__.RAST.CDS.610, Bacteroides_sartorii_JCM_17136__.RAST.CDS.527, Bacteroides_sartorii_JCM_17136__.RAST.CDS.5191, Bacteroides_sartorii_JCM_17136__.RAST.CDS.609, Bacteroides_sartorii_JCM_17136__.RAST.CDS.5403